Cellular respiration > oxidative phosphorylation > NADH dehydrogenase complex > module Q (electron output)
Capsicum annuum, MapMan bin assignment (PLAZA 5.0)

Identifier: 2.4.1.2
Parent bin: Cellular respiration > oxidative phosphorylation > NADH dehydrogenase complex
Child terms with annotated genes: Cellular respiration > oxidative phosphorylation > NADH dehydrogenase complex > module Q (electron output) > component NQO5 (1); Cellular respiration > oxidative phosphorylation > NADH dehydrogenase complex > module Q (electron output) > component NQO6/PSST (2); Cellular respiration > oxidative phosphorylation > NADH dehydrogenase complex > module Q (electron output) > component NQO9/TYKY (2)

Cellular respiration > oxidative phosphorylation > NADH dehydrogenase complex > module Q (electron output) > component NQO5 (1):
CAN.G223.15

Cellular respiration > oxidative phosphorylation > NADH dehydrogenase complex > module Q (electron output) > component NQO6/PSST (2):
- CAN.G1668.13
- CAN.G309.55

Cellular respiration > oxidative phosphorylation > NADH dehydrogenase complex > module Q (electron output) > component NQO9/TYKY (2):
- CAN.G1.42
- CAN.G1412.6
